EMBL GEMs Empedobacter brevis NBRC 14943 ATCC 43319: Amino acids and related molecules
Organism: Empedobacter brevis NBRC 14943 ATCC 43319
13 reactions and 7 genes.
The model file names no subsystems; reactions are grouped by the subsystem or pathway that their identifiers have in BiGG, VMH, KEGG or MetaCyc, so a group may be only a fragment of its pathway.

1. Dihydroxy acid dehydratase  2 3 dihydroxy 3 methylpentanoate
   (R)-2,3-Dihydroxy-3-methylpentanoate → H2O + R 2 Oxo 3 methylpentanoate  (cytosol)

2. Isoleucine dehydrogenase, EC 1.4.1.20, 1.4.1.9
   H2O + L-Isoleucine + NAD+ ⇌ H+ + NADH + Ammonium + R 2 Oxo 3 methylpentanoate  (cytosol)
   Genes: H277_RS0113320

3. Imidazole glycerol 3 phosphate synthase, EC 2.4.2.-, 4.1.3.-, 4.3.2.
   L-Glutamine + 5-[(5-phospho-1-deoxyribulos-1-ylamino)methylideneamino]-1-(5-phosphoribosyl)imidazole-4-carboxamide → 5-Amino-1-(5-Phospho-D-ribosyl)imidazole-4-carboxamide + D-erythro-1-(Imidazol-4-yl)glycerol 3-phosphate + L-Glutamate + 2 H+  (cytosol)
   Genes: hisF

4. Imidazolonepropionase, EC 3.5.2, 3.5.2.7
   H2O + 4-Imidazolone-5-propanoate → N-Formimidoyl-L-glutamate  (cytosol)
   Genes: hutI

5. Methylmalonate semialdehyde dehydrogenase  acylating
   CoA + NAD+ + S Methylmalonate semialdehyde → CO2 + NADH + Propanoyl-CoA  (cytosol)

6. Phosphoribosyl AMP cyclohydrolase, EC 3.5.4.19
   H+ + H2O + 1-(5-Phosphoribosyl)-AMP → 1-(5-Phosphoribosyl)-5-[(5-phosphoribosylamino)methylideneamino]imidazole-4-carboxamide  (cytosol)
   Genes: hisE

7. 5 deoxyribos 5 ylhomocysteinase, EC 4.4.1.21
   H2O + S-Ribosyl-L-homocysteine → L-Homocysteine + D-Ribose  (cytosol)

8. O succinylhomoserine lyase  methanethiol, EC 4.2.99.9
   O-Succinyl-L-homoserine + Methanethiol → H+ + L-Methionine + Succinate  (cytosol)

9. L methionine R oxide  H2O2
   Hydrogen peroxide + L-Methionine → H2O + L methionine R oxide  (cytosol)
   Genes: msrB

10. L methionine R oxide reductase  trdrd
   Reduced thioredoxin + L methionine R oxide → H2O + L-Methionine + Oxidized thioredoxin  (cytosol)
   Genes: msrB

11. L methionine S oxide reductase  H2O2
   Hydrogen peroxide + L-Methionine → H2O + L Methionine S oxide  (cytosol)
   Genes: msrA

12. L methionine S oxide reductase  trdrd, EC 1.8.4.13, 1.8.4.14
   Reduced thioredoxin + L Methionine S oxide → H2O + L-Methionine + Oxidized thioredoxin  (cytosol)
   Genes: msrA

13. Tryptophanase  L cysteine, EC 4.4.1.1, 4.4.1.28, 4.4.1.8
   L-Cysteine + H2O → H+ + Hydrogen sulfide + Ammonium + Pyruvate  (cytosol)
   Genes: H277_RS0106465